A KEGG organism pathway
Organism: Sporosarcina ureilytica (Prokaryotes > Bacteria > Bacilli > Sporosarcina)
Derived from the reference map by orthology, which does not show that the pathway is active here.

## Reactions
  Succinate semialdehyde => Succinate. Succinate semialdehyde + NAD+ + H2O <=> Succinate + NADH + H+ (R00713, EC 1.2.1.16). Catalysed by succinate-semialdehyde dehydrogenase / glutarate-semialdehyde dehydrogenase: gabD (BI350_16270).
  Succinate semialdehyde => Succinate. Succinate semialdehyde + NADP+ + H2O <=> Succinate + NADPH + H+ (R00714, EC 1.2.1.16, 1.2.1.79). Catalysed by succinate-semialdehyde dehydrogenase / glutarate-semialdehyde dehydrogenase: gabD.
  L-Glutamate <=> Ammonia + 2-Oxoglutarate. L-Glutamate + NAD+ + H2O <=> 2-Oxoglutarate + Ammonia + NADH + H+ (R00243, EC 1.4.1.2). Catalysed by glutamate dehydrogenase: BI350_05150.
  L-Glutamate <=> Ammonia + 2-Oxoglutarate. L-Glutamate + NADP+ + H2O <=> 2-Oxoglutarate + Ammonia + NADPH + H+ (R00248, EC 1.4.1.4). Catalysed by glutamate dehydrogenase (NADP+): BI350_05805.
  L-Glutamine => Ammonia + L-Glutamate. L-Glutamine + H2O <=> L-Glutamate + Ammonia (R00256, EC 3.5.1.2, 6.3.5.5). Catalysed by carbamoyl-phosphate synthase large subunit: BI350_12790; carbamoyl-phosphate synthase small subunit: BI350_12795; phosphoribosylformylglycinamidine synthase subunit PurQ / glutaminase: BI350_03580.
  L-Glutamine => Carbamoyl phosphate. 2 ATP + L-Glutamine + HCO3- + H2O <=> 2 ADP + Orthophosphate + L-Glutamate + Carbamoyl phosphate (R00575, EC 6.3.5.5). Catalysed by carbamoyl-phosphate synthase large subunit: BI350_12790; carbamoyl-phosphate synthase small subunit: BI350_12795.
  L-Glutamine => 5-Phosphoribosylamine. 5-Phosphoribosylamine + Diphosphate + L-Glutamate <=> L-Glutamine + 5-Phospho-alpha-D-ribose 1-diphosphate + H2O (R01072, EC 2.4.2.14). Catalysed by amidophosphoribosyltransferase: BI350_03590.
  (S)-1-Pyrroline-5-carboxylate <=> L-Glutamate. (S)-1-Pyrroline-5-carboxylate + NAD+ + 2 H2O <=> L-Glutamate + NADH + H+ (R00707, EC 1.2.1.88). Catalysed by 1-pyrroline-5-carboxylate dehydrogenase: BI350_05140.
  (S)-1-Pyrroline-5-carboxylate <=> L-Glutamate. (S)-1-Pyrroline-5-carboxylate + NADP+ + 2 H2O <=> L-Glutamate + NADPH + H+ (R00708, EC 1.2.1.88). Catalysed by 1-pyrroline-5-carboxylate dehydrogenase: BI350_05140.
  Pyruvate => L-Alanine. L-Alanine + NAD+ + H2O <=> Pyruvate + Ammonia + NADH + H+ (R00396, EC 1.4.1.1). Catalysed by alanine dehydrogenase: BI350_06500.
  L-Aspartate <=> Oxaloacetate. L-Aspartate + 2-Oxoglutarate <=> Oxaloacetate + L-Glutamate (R00355, EC 2.6.1.1). Catalysed by aspartate aminotransferase: BI350_11190.
  L-Asparagine => L-Aspartate. L-Asparagine + H2O <=> L-Aspartate + Ammonia (R00485, EC 3.5.1.1). Catalysed by L-asparaginase: BI350_01765.
  L-Aspartate <=> D-Aspartate (R00491, EC 5.1.1.13). Catalysed by aspartate racemase: BI350_03930.
  L-Aspartate => N-Carbamoyl-L-aspartate. Carbamoyl phosphate + L-Aspartate <=> Orthophosphate + N-Carbamoyl-L-aspartate (R01397, EC 2.1.3.2). Catalysed by aspartate carbamoyltransferase catalytic subunit: BI350_12805.
  L-Aspartate => N-(L-Arginino)succinate. ATP + L-Citrulline + L-Aspartate <=> AMP + Diphosphate + N-(L-Arginino)succinate (R01954, EC 6.3.4.5). Catalysed by argininosuccinate synthase: BI350_05810.
  N-(L-Arginino)succinate => Fumarate. N-(L-Arginino)succinate <=> Fumarate + L-Arginine (R01086, EC 4.3.2.1). Catalysed by argininosuccinate lyase: BI350_03770, BI350_14705.

This pathway is Alanine, aspartate and glutamate metabolism - Sporosarcina ureilytica.
KEGG pathway surl00250
Class: Metabolism > Amino acid metabolism
